MapMan bin: RNA processing > organelle machinery > RNA modification > C-to-U RNA editing > PPR-type RNA editing factor activities > RNA editing factor (SLO1)
Species: Lotus japonicus
Database: MapMan bin assignment (MapMan store resource 543)
Identifier: 16.6.2.2.4.1
Parent bin: RNA processing > organelle machinery > RNA modification > C-to-U RNA editing > PPR-type RNA editing factor activities

Genes assigned to this bin (1):
- lotjagi3g1v0435400
